Organism: Xenopus tropicalis

Inferred computationally, by protein orthology, from the curated human pathway; names of forms and residue numbers follow that pathway's proteins.

Steps (the source gives no order):

1. I(1,4,5)P3 transports from the cytosol to the nucleus
Inputs: IP3 [cytosol]
Outputs: IP3 [nucleoplasm]
Enzyme or catalyst: Nuclear Pore Complex (NPC) [nuclear envelope], narrow pore channel activity
Where:
  IP3 = 1D-myo-inositol 1,4,5-trisphosphate(6-)
  Nuclear Pore Complex (NPC) = complex of 16 SEH1L-2, 8 NUP98-4, 16 NUP188, 32 NDC1, 32 Nup93 complex, 8 AAAS(1-546), 32 NUP88, 8 NUP153, 16 Ghost homologue of POM121, 32 Nup107-160 complex, 32 Nup62 Complex, 16 nup42, 16 TPR, 8 RANBP2, 16 Ghost homologue of NUP210, 8 NUP214, 48 RAE1, 32 NUP50
  Nup93 complex = complex of NUP35, NUP205, NUP155, NUP93
  Nup107-160 complex = complex of NUP37, NUP43, NUP85, SEC13, NUP98-5, Ghost homologue of NUP160, NUP133, SEH1L-1, NUP107
  Nup62 Complex = complex of NUP62, NUP54, NUP58-1
Evidence (PubMed): 12747803, 12027805
Follows, from another pathway: PI(4,5)P2 is hydrolysed to I(1,4,5)P3 and DAG by cytosolic PLC[2] at the plasma membrane; PI(4,5)P2 is hydrolysed to I(1,4,5)P3 and DAG by tethered PLC[1] at the plasma membrane; PL(C)D4:3xCa2+ hydrolse PI(4,5)P2 to I(1,4,5)P3 and DAG at the ER membrane; I(1,3,4,5)P4 is dephosphorylated to I(1,4,5)P3 by PTEN in the cytosol
Leads on, in another pathway, to: I(1,4,5)P3 is phosphorylated to I(1,3,4,5)P4 by IPMK in the nucleus

2. I(1,3,4,5)P4 transports from the cytosol to the nucleus
Inputs: I(1,3,4,5)P4 [cytosol]
Outputs: I(1,3,4,5)P4 [nucleoplasm]
Enzyme or catalyst: Nuclear Pore Complex (NPC) [nuclear envelope], narrow pore channel activity
Where:
  I(1,3,4,5)P4 = 1D-myo-inositol 1,3,4,5-tetrakisphosphate(8-)
Evidence (PubMed): 12747803, 12027805
Follows, from another pathway: I(1,3,4)P3 is phosphorylated to I(1,3,4,5)P4 by ITPK1 in the cytosol
Leads on, in another pathway, to: I(1,3,4,5)P4 is phosphorylated to I(1,3,4,5,6)P5 by IPMK in the nucleus

3. I(1,3,4,6)P4 transports from the cytosol to the nucleus
Inputs: I(1,3,4,6)P4 [cytosol]
Outputs: I(1,3,4,6)P4 [nucleoplasm]
Enzyme or catalyst: Nuclear Pore Complex (NPC) [nuclear envelope], narrow pore channel activity
Where:
  I(1,3,4,6)P4 = myo-inositol 1,3,4,6-tetrakisphosphate(8-)
Evidence (PubMed): 12027805, 11909533
Follows, from another pathway: I(1,3,4)P3 is phosphorylated to I(1,3,4,6)P4 by ITPK1 in the cytosol; I(3,4,6)P3 is phosphorylated to I(1,3,4,6)P4 by ITPK1 in the cytosol
Leads on, in another pathway, to: I(1,3,4,6)P4 is phosphorylated to I(1,3,4,5,6)P5 by IPMK in the nucleus

Participating genes (26): aaas, ndc1, nup107, nup133, nup153, nup155, nup188, nup205, nup214, nup35, nup37, nup42, nup43, nup50, nup54, nup58, nup62, nup85, nup88, nup93, nup98, rae1, ranbp2, sec13, seh1l, tpr

Pathway: IP3 and IP4 transport between cytosol and nucleus
Reactome R-XTR-1855196; GO: myo-inositol phosphate transport (GO:0033271)

Part of: Inositol phosphate metabolism

Evidence (PubMed): 12747803, 12027805